Fructose and mannose metabolism in Lachancea thermotolerans
Subsystem of ecModel_batch (Yeast-Species-GEMs, ec_Lachancea_thermotolerans_GEM), a genome-scale metabolic model of Lachancea thermotolerans. It holds 30 reactions and 19 genes.

1. D-sorbitol dehydrogenase (D-fructose producing), EC 1.1.1.14
   D-glucitol + NAD → D-fructose + H+ + NADH  (cytoplasm)
   Genes: SOR2 [YDL246C] or SOR1 [C5DNQ4_LACTC]

2. hexokinase (D-fructose:ATP) (arm)
   ATP + D-fructose → pmet_r_0533  (cytoplasm)
   Genes: YLR446W [C5DFN3_LACTC] or HXK1 [YFR053C] or HXK2 [C5DLG0_LACTC]

3. hexokinase (D-fructose:ATP) (No1)
   pmet_r_0533 + 4.9781e-06 prot_C5DFN3 → ADP + D-fructose 6-phosphate + H+  (cytoplasm)
   Genes: YLR446W [C5DFN3_LACTC]

4. 6-phosphofructo-2-kinase, EC 2.7.1.105
   ATP + D-fructose 6-phosphate → ADP + beta-D-fructose 2,6-bisphosphate + H+  (cytoplasm)
   Genes: PFK26 [C5DML4_LACTC] or PFK27 [C5DJU8_LACTC]

5. fructose-2,6-bisphosphate 2-phosphatase, EC 3.1.3.46
   beta-D-fructose 2,6-bisphosphate + H2O → D-fructose 6-phosphate + phosphate  (cytoplasm)
   Genes: YLR345W [C5DNJ9_LACTC] or FBP26 [C5DKJ1_LACTC]

6. phosphofructokinase (No1)
   ATP + D-fructose 6-phosphate + 7.7809e-07 prot_C5DBW5 → ADP + D-fructose 1,6-bisphosphate + H+  (cytoplasm)
   Genes: PFK1 [C5DBW5_LACTC]

7. fructose-bisphosphatase, EC 3.1.3.11
   D-fructose 1,6-bisphosphate + H2O → D-fructose 6-phosphate + phosphate  (cytoplasm)
   Genes: FBP1 [C5DFB7_LACTC]

8. mannose-6-phosphate isomerase (reversible) (No1)
   D-fructose 6-phosphate + 1.9701e-06 prot_C5DJ34 → D-mannose 6-phosphate  (cytoplasm)
   Genes: PMI40 [C5DJ34_LACTC]

9. mannose-6-phosphate isomerase (No1)
   D-mannose 6-phosphate + 1.3889e-05 prot_C5DJ34 → D-fructose 6-phosphate  (cytoplasm)
   Genes: PMI40 [C5DJ34_LACTC]

10. phosphomannomutase (reversible) (No1)
   D-mannose 6-phosphate + 2.775e-05 prot_C5DNR1 → D-mannose 1-phosphate  (cytoplasm)
   Genes: SEC53 [C5DNR1_LACTC]

11. mannose-1-phosphate guanylyltransferase, EC 2.7.7.13
   D-mannose 1-phosphate + GTP + H+ → diphosphate + GDP-alpha-D-mannose  (cytoplasm)
   Genes: PSA1 [C5DFC2_LACTC]

12. phosphomannomutase (No1)
   D-mannose 1-phosphate + 6.3131e-05 prot_C5DNR1 → D-mannose 6-phosphate  (cytoplasm)
   Genes: SEC53 [C5DNR1_LACTC]

13. fructose-bisphosphate aldolase (No1)
   D-fructose 1,6-bisphosphate + 6.0386e-06 prot_C5DGT9 → dihydroxyacetone phosphate + glyceraldehyde 3-phosphate  (cytoplasm)
   Genes: FBA1 [C5DGT9_LACTC]

14. triose-phosphate isomerase (No1)
   dihydroxyacetone phosphate + 5.5556e-07 prot_C5DDZ8 → glyceraldehyde 3-phosphate  (cytoplasm)
   Genes: TPI1 [C5DDZ8_LACTC]

15. fructose-bisphosphate aldolase (reversible) (No1)
   dihydroxyacetone phosphate + glyceraldehyde 3-phosphate + 0.13889 prot_C5DGT9 → D-fructose 1,6-bisphosphate  (cytoplasm)
   Genes: FBA1 [C5DGT9_LACTC]

16. triose-phosphate isomerase (reversible) (No1)
   glyceraldehyde 3-phosphate + 1.6633e-08 prot_C5DDZ8 → dihydroxyacetone phosphate  (cytoplasm)
   Genes: TPI1 [C5DDZ8_LACTC]

17. D-fructose 1-phosphate D-glyceraldehyde-3-phosphate-lyase (reversible) (No1)
   D-glyceraldehyde + dihydroxyacetone phosphate + 0.13889 prot_C5DGT9 → D-fructose 1-phosphate  (cytoplasm)
   Genes: FBA1 [C5DGT9_LACTC]

18. D-fructose 1-phosphate D-glyceraldehyde-3-phosphate-lyase (No1)
   D-fructose 1-phosphate + 4.5687e-05 prot_C5DGT9 → D-glyceraldehyde + dihydroxyacetone phosphate  (cytoplasm)
   Genes: FBA1 [C5DGT9_LACTC]

19. sedoheptulose 1,7-bisphosphate D-glyceraldehyde-3-phosphate-lyase (reversible) (No1)
   D-erythrose 4-phosphate + dihydroxyacetone phosphate + 0.13889 prot_C5DGT9 → sedoheptulose 1,7-bisphosphate  (cytoplasm)
   Genes: FBA1 [C5DGT9_LACTC]

20. sedoheptulose 1,7-bisphosphate D-glyceraldehyde-3-phosphate-lyase (No1)
   sedoheptulose 1,7-bisphosphate + 0.092593 prot_C5DGT9 → D-erythrose 4-phosphate + dihydroxyacetone phosphate  (cytoplasm)
   Genes: FBA1 [C5DGT9_LACTC]

21. hexokinase (D-fructose:ATP) (No2)
   pmet_r_0533 + 4.9781e-06 prot_C5DLG0 → ADP + D-fructose 6-phosphate + H+  (cytoplasm)
   Genes: HXK2 [C5DLG0_LACTC]

22. dihydroxyacetone kinase, EC 2.7.1.28, 2.7.1.29
   ATP + glycerone → ADP + dihydroxyacetone phosphate + H+  (cytoplasm)
   Genes: DAK2 [C5DC67_LACTC] or DAK1 [YML070W]

23. L-sorbitol dehydrogenase (L-sorbose-producing), EC 1.1.1.14
   L-glucitol + NAD → H+ + L-sorbose + NADH  (cytoplasm)
   Genes: SOR1 [C5DNQ4_LACTC]

24. hexokinase (D-glucose:ATP) (arm)
   ATP + D-glucose → pmet_r_0534  (cytoplasm)
   Genes: YLR446W [C5DFN3_LACTC] or GLK1 [YCL040W] or HXK1 [YFR053C] or HXK2 [C5DLG0_LACTC]

25. hexokinase (D-glucose:ATP) (No1)
   4.9781e-06 prot_C5DFN3 + pmet_r_0534 → ADP + D-glucose 6-phosphate + H+  (cytoplasm)
   Genes: YLR446W [C5DFN3_LACTC]

26. hexokinase (D-glucose:ATP) (No2)
   4.9781e-06 prot_C5DLG0 + pmet_r_0534 → ADP + D-glucose 6-phosphate + H+  (cytoplasm)

27. hexokinase (D-mannose:ATP) (arm)
   ATP + D-mannose → pmet_r_0535  (cytoplasm)
   Genes: YLR446W [C5DFN3_LACTC] or HXK1 [YFR053C] or HXK2 [C5DLG0_LACTC]

28. hexokinase (D-mannose:ATP) (No1)
   4.9781e-06 prot_C5DFN3 + pmet_r_0535 → ADP + D-mannose 6-phosphate + H+  (cytoplasm)
   Genes: YLR446W [C5DFN3_LACTC]

29. hexokinase (D-mannose:ATP) (No2)
   4.9781e-06 prot_C5DLG0 + pmet_r_0535 → ADP + D-mannose 6-phosphate + H+  (cytoplasm)
   Genes: HXK2 [C5DLG0_LACTC]

30. phosphofructokinase (s7p) (No1)
   ATP + sedoheptulose 7-phosphate + 7.7809e-07 prot_C5DBW5 → ADP + H+ + sedoheptulose 1,7-bisphosphate  (cytoplasm)
   Genes: PFK1 [C5DBW5_LACTC]

Genes: PFK26, PFK27, SOR2, SOR1, DAK2, DAK1, YLR345W, FBP26, FBP1, PSA1, FBA1, YLR446W, HXK1, HXK2, GLK1, PMI40, PFK1, SEC53, TPI1